Pyrimidine salvage in Luteipulveratus mongoliensis MN07-A0370

Genome GCF_001190945.1 (Actinomycetota); 9 of 11 orthologous groups present.

- Cdd, Cytidine deaminase (COG0295; EC 3.5.4.5): VV02_RS10010 (WP_083450058.1, 139 aa)
- SsnA, Cytosine deaminase (COG0402; EC 3.5.4.1): VV02_RS04815 (WP_052590229.1, 438 aa)
- Upp, Uracil phosphoribosyltransferase (COG0035; EC 2.4.2.9): VV02_RS24340 (WP_052595888.1, 213 aa)
- PyrR, Uracil phosphoribosyltransferase (COG2065; EC 2.4.2.9): VV02_RS13905 (WP_052592341.1, 198 aa)
- Udk, Uridine kinase (COG0572; EC 2.7.1.48): VV02_RS10085 (WP_245633040.1, 205 aa), VV02_RS14065 (WP_245633079.1, 193 aa)
- DeoA, Thymidine phosphorylase (COG0213; EC 2.4.2.4): VV02_RS10025 (WP_052591373.1, 427 aa)
- NrdB, Ribonucleotide reductase beta subunit (COG0208; EC 1.17.4.1): VV02_RS04415 (WP_052590157.1, 334 aa)
- NrdA, Ribonucleotide reductase alpha subunit (COG0209; EC 1.17.4.1): VV02_RS04420 (WP_052590158.1, 845 aa), VV02_RS17630 (WP_052593593.1, 967 aa)
- Tdk, Thymidine kinase (COG1435; EC 2.7.1.21): VV02_RS16375 (WP_052593172.1, 228 aa)
Not found in this genome: Udp (COG2820), URH1 (COG1957)
